Terpenoid backbone biosynthesis in Oceanobacillus sp. 143
Subsystem of Oceanobacillus_SEED_model (itsamit/GCM), a genome-scale metabolic model of Oceanobacillus sp. 143. It holds 10 reactions and 22 genes.
The model file names no subsystems; reactions are grouped by the subsystem or pathway that their identifiers have in BiGG, VMH, KEGG or MetaCyc, so a group may be only a fragment of its pathway.

- ATP + 4--cytidine5-diphospho-2-C-methyl-D-erythritol ⇌ ADP + H+ + 2-phospho-4--cytidine5-diphospho-2-C-methyl-D-erythritol in the cytosol_0. ATP 4 Cytidine 5 diphospho 2 C methyl D erythritol 2 phosphotransferase (EC 2.7.1.148), encoded by fig|6666666.1000604.peg.67.
- ATP + Mevalonic ⇌ ADP + H+ + 5-phosphomevalonate in the cytosol_0. ATP:(R)-mevalonate 5-phosphotransferase (EC 2.7.1.36), encoded by fig|6666666.1000604.peg.306 or fig|6666666.1000604.peg.1985 or fig|6666666.1000604.peg.1986 or fig|6666666.1000604.peg.626 or fig|6666666.1000604.peg.5543.
- ATP + H+ + 5-phosphomevalonate ⇌ ADP + 5-diphosphomevalonate in the cytosol_0. ATP:(R)-5-phosphomevalonate phosphotransferase (EC 2.7.4.2), encoded by fig|6666666.1000604.peg.309 or fig|6666666.1000604.peg.310.
- ATP + 5-diphosphomevalonate → ADP + Phosphate + CO2 + Isopentenyldiphosphate in the cytosol_0. ATP R 5 diphosphomevalonate carboxy lyase adding ATP isopentenyl diphosphate forming (EC 4.1.1.33), encoded by fig|6666666.1000604.peg.307 or fig|6666666.1000604.peg.308.
- Isopentenyldiphosphate + Farnesyldiphosphate → PPi + H+ + Geranylgeranyl in the cytosol_0. trans trans Farnesyl diphosphate isopentenyl diphosphate farnesyltranstransferase (EC 2.5.1.29), encoded by fig|6666666.1000604.peg.3399 or fig|6666666.1000604.peg.3402.
- Isopentenyldiphosphate ⇌ DMAPP in the cytosol_0. Isopentenyl-diphosphate delta3-delta2-isomerase (EC 5.3.3.2), encoded by fig|6666666.1000604.peg.786.
- Isopentenyldiphosphate + DMAPP → PPi + H+ + Geranyldiphosphate in the cytosol_0. Dimethylallyl-diphosphate:isopentenyl-diphosphate (EC 2.5.1.1), encoded by unknown genes and (fig|6666666.1000604.peg.3539 or fig|6666666.1000604.peg.3540 or fig|6666666.1000604.peg.4911 or fig|6666666.1000604.peg.4912).
- Isopentenyldiphosphate + Geranyldiphosphate → PPi + H+ + Farnesyldiphosphate in the cytosol_0. Geranyl-diphosphate:isopentenyl-diphosphate geranyltrans-transferase (EC 2.5.1.10), encoded by ((fig|6666666.1000604.peg.4912 or fig|6666666.1000604.peg.4911 or fig|6666666.1000604.peg.3540 or fig|6666666.1000604.peg.3539) and unknown genes or fig|6666666.1000604.peg.4912 or fig|6666666.1000604.peg.4911 or fig|6666666.1000604.peg.3540 or fig|6666666.1000604.peg.3539.
- 8 Isopentenyldiphosphate + Farnesyldiphosphate ⇌ 8 PPi + 8 H+ + Bactoprenyl in the cytosol_0. Undecaprenyl diphosphate synthase (EC 2.5.1.31), encoded by fig|6666666.1000604.peg.591 or fig|6666666.1000604.peg.590 or fig|6666666.1000604.peg.2980.
- 2 NAD + CoA + Mevalonic ⇌ 2 NADH + 2 H+ + HMG-CoA in the cytosol_0. Mevalonate NAD plus oxidoreductase CoA acetylating (EC 1.1.1.88), encoded by fig|6666666.1000604.peg.305 or fig|6666666.1000604.peg.304.

Genes: fig|6666666.1000604.peg.3399, fig|6666666.1000604.peg.3402, fig|6666666.1000604.peg.786, fig|6666666.1000604.peg.67, fig|6666666.1000604.peg.307, fig|6666666.1000604.peg.308, fig|6666666.1000604.peg.306, fig|6666666.1000604.peg.1985, fig|6666666.1000604.peg.1986, fig|6666666.1000604.peg.626, fig|6666666.1000604.peg.5543, fig|6666666.1000604.peg.305, fig|6666666.1000604.peg.304, fig|6666666.1000604.peg.3539, fig|6666666.1000604.peg.3540, fig|6666666.1000604.peg.4911, fig|6666666.1000604.peg.4912, fig|6666666.1000604.peg.309, fig|6666666.1000604.peg.310, fig|6666666.1000604.peg.591, fig|6666666.1000604.peg.590, fig|6666666.1000604.peg.2980